Organism: Mus musculus (translated from human by orthology)

Regulation collected from pathway and interaction resources:
Aurkb (Aurora kinase B) activates [this gene product] [HPRD, NCI-PID, PhosphoNetworks, PhosphoPoint, PhosphoSite, RLIMS-P, SIGNOR, Wang, dbPTM, iPTMnet, phosphoELM; PMID 10464286, 10469656, 12789343, 14722118, 15130946, 15537652, 16179389, 11350965, 11856369, 12082625, 12588998, 14583461, 16222244, 28137420, 12560483, 15681610, 15684425, 15851689, 16185088, 17924679, 19007248]
Prkaca (cAMP-dependent protein kinase catalytic subunit alpha) activates [this gene product] [HPRD, PhosphoSite, SIGNOR, iPTMnet, phosphoELM; PMID 10464286, 12789343, 12805238, 12912980, 14583461, 14722118, 15249581, 15308689, 15537652, 15632059, 15851689, 16185088]
Carm1 (Histone-arginine methyltransferase CARM1) acts on [this gene product] [HINT, HPRD, dbPTM; PMID 26551522, 11751582, 15345777, 15471871, 16497732]
Cbx5 (Chromobox protein homolog 5) activates [this gene product] [HINT, IntAct, Lit-BM-17, SIGNOR; PMID 19834512, 33961781, 17403666, 19111658]
Mapk9 (Mitogen-activated protein kinase 9) acts on [this gene product] [HPRD, HPRD-phos, PhosphoPoint, PhosphoSite, SIGNOR, iPTMnet, phosphoELM; PMID 11278789, 20068231, 12917630, 15994958]
Rps6ka5 (Ribosomal protein S6 kinase alpha-5) inhibits (majority of sources) or activates [this gene product] [SIGNOR, Wang, iPTMnet; PMID 10464286, 14625384, 15994958, 18508628]
Mapk1 (Mitogen-activated protein kinase 1) acts on [this gene product] [SIGNOR, phosphoELM; PMID 11278789, 12917630, 15994958]
Mapk14 (Mitogen-activated protein kinase 14) acts on [this gene product] [SIGNOR, phosphoELM; PMID 11278789, 12917630, 10806218]
Mapk3 (Mitogen-activated protein kinase 3) acts on [this gene product] [SIGNOR, phosphoELM; PMID 11278789, 12917630, 15994958]
Mapk8 acts on [this gene product] [SIGNOR, phosphoELM; PMID 11278789, 12917630, 15994958]
Rps6ka1 inhibits [this gene product] [SIGNOR, iPTMnet; PMID 10464286, 14625384, 15994958]
Rps6ka3 (Ribosomal protein S6 kinase alpha-3) inhibits [this gene product] [SIGNOR, iPTMnet; PMID 10464286, 14625384, 15994958]
Chuk acts on [this gene product] [InnateDB, SIGNOR; PMID 17643371, 12588998]
Kat2b (Histone acetyltransferase KAT2B) inhibits [this gene product] [HPRD, SIGNOR; PMID 15616580, 34811519]
Pak1 acts on [this gene product] [InnateDB, Sparser; PMID 12151336, 15642175]
Rbbp4 (Histone-binding protein RBBP4) inhibits [this gene product] [HINT, Wang; PMID 19410545, 33961781]
Sirt7 (NAD-dependent protein deacetylase sirtuin-7) activates [this gene product] [SIGNOR; PMID 22722849, 30653310]
Zmynd11 (Zinc finger MYND domain-containing protein 11) activates [this gene product] [Lit-BM-17, SIGNOR; PMID 24590075, 24675531]
A3KG93 activates [this gene product] [SIGNOR; PMID 15620353]
Akt1 (RAC-alpha serine/threonine-protein kinase) inhibits [this gene product] [SIGNOR, iPTMnet; PMID 12588998]
Baz2b (Bromodomain adjacent to zinc finger domain protein 2B) inhibits [this gene product] [SIGNOR; PMID 31999386]
Cbx1 (Chromobox protein homolog 1) activates [this gene product] [SIGNOR; PMID 19111658]
Cbx3 activates [this gene product] [SIGNOR; PMID 19111658]
Cdk8 (Cyclin-dependent kinase 8) inhibits [this gene product] [SIGNOR; PMID 18418385]
Chd2 (ATP-dependent chromatin remodeler CHD2) activates [this gene product] [SIGNOR; PMID 26895424]
Chek1 (Serine/threonine-protein kinase Chk1) inhibits [this gene product] [PhosphoSite, SIGNOR, iPTMnet; PMID 18243098]
Dyrk3 (Dual specificity tyrosine-phosphorylation-regulated kinase 3) acts on [this gene product] [PhosphoSite; PMID 10644696]
Ep300 (Histone acetyltransferase p300) inhibits [this gene product] [SIGNOR; PMID 21131905]
Fyn (Tyrosine-protein kinase Fyn) inhibits [this gene product] [HPRD, PhosphoSite, SIGNOR, iPTMnet, phosphoELM; PMID 15537652]
Jmjd1c (Jumonji domain-containing protein 1C) inhibits [this gene product] [SIGNOR; PMID 32034158]
Kat2a (Histone acetyltransferase KAT2A) inhibits [this gene product] [SIGNOR; PMID 34811519]
Kdm3a (Lysine-specific demethylase 3A) activates [this gene product] [SIGNOR; PMID 16603237]
Kdm3b (Lysine-specific demethylase 3B) inhibits [this gene product] [SIGNOR; PMID 16603237]
Kdm4c (Lysine-specific demethylase 4C) inhibits [this gene product] [SIGNOR; PMID 29207681]
Kdm5a (Lysine-specific demethylase 5A) activates [this gene product] [SIGNOR; PMID 30246379]
Kdm5b (Lysine-specific demethylase 5B) activates [this gene product] [SIGNOR; PMID 30246379]
P2ry2 activates [this gene product] [SIGNOR; PMID 30246379]
Phf2 (Lysine-specific demethylase PHF2) activates (majority of sources) or inhibits [this gene product] [SIGNOR; PMID 21532585]
Setd1b (Histone-lysine N-methyltransferase SETD1B) inhibits [this gene product] [SIGNOR; PMID 32546568]
Setdb2 activates [this gene product] [SIGNOR; PMID 20404330]
Signalling regulators without a cited paper, each activates [this gene product]: Aurkc, Incenp, Npy4r, Ppp2r5d [Wang]; H3c1; H3c8; H3c10; H3c11, H3c2; H3c3; H3c4; H3c6; H3c7; H3c13; H3c14; H3c15 [KEGG-MEDICUS]
Signalling regulators without a cited paper, each acts on [this gene product]: Dyrk1b, Dyrk2 [PhosphoSite]; Erbb2 [PhosphoPoint]; Jak2 [iPTMnet]
Signalling regulators without a cited paper, each inhibits [this gene product]: Eed, Ezh2, Hdac1, Hdac2, Rbbp7, Sirt1, Suz12, Yy1 [Wang]
Foxp3 (Forkhead box protein P3) regulates transcription of [this gene product] [HTRIdb; PMID 20554955]
Acetylation at Lys10 by Kat2a [SIGNOR; PMID 34811519]; Kat2b [SIGNOR; PMID 34811519]; Taf10 [SIGNOR; PMID 34811519]; Supt3 [SIGNOR; PMID 34811519]; Atxn7l3 [SIGNOR; PMID 34811519]; Tada2b [SIGNOR; PMID 34811519]; Usp22 [SIGNOR; PMID 34811519]; Supt7l [SIGNOR; PMID 34811519]; Taf1a [SIGNOR; PMID 34811519]; Taf8 [SIGNOR; PMID 34811519]; Taf6l [SIGNOR; PMID 34811519]; Taf5l [SIGNOR; PMID 34811519]; Tada3 [SIGNOR; PMID 34811519]; Eny2 [SIGNOR; PMID 34811519]; Atxn7 [SIGNOR; PMID 34811519]; Taf2 [SIGNOR; PMID 34811519]; Taf12 [SIGNOR; PMID 34811519]; Taf9 [SIGNOR; PMID 34811519]; Tada1 [SIGNOR; PMID 34811519]; Sgf29 [SIGNOR; PMID 34811519]; Supt20 [SIGNOR; PMID 34811519]
Demethylation at Lys10 by Kdm4c [SIGNOR; PMID 29207681]; Kdm3a [SIGNOR; PMID 16603237]; Phf2 [SIGNOR; PMID 21532585]; Kdm3b [SIGNOR; PMID 16603237]; Jmjd1c [SIGNOR; PMID 32034158]
Phosphorylation at Ser11 by Aurkb [HPRD, KEA, NCI-PID, PhosphoNetworks, PhosphoSite, SIGNOR, dbPTM, phosphoELM; PMID 10469656, 12789343, 14722118, 15130946, 15537652, 16179389, 10464286, 11350965, 11856369, 12082625, 12588998, 14583461, 16222244, 12560483, 15681610, 15851689, 16185088]; Rps6ka5 [SIGNOR; PMID 10464286, 14625384, 15994958, 18508628]; Rps6ka1 [SIGNOR; PMID 10464286, 14625384, 15994958]; Rps6ka3 [SIGNOR; PMID 10464286, 14625384, 15994958]; Rps6ka1 [SIGNOR; PMID 10464286, 14625384, 15994958]; Prkaca [HPRD, PhosphoSite, SIGNOR, phosphoELM; PMID 10464286]; Akt1 [SIGNOR; PMID 12588998]; Fyn [HPRD, PhosphoSite, SIGNOR, phosphoELM; PMID 15537652]; Cdk8 [SIGNOR; PMID 18418385]; Med13 [SIGNOR; PMID 18418385]; Med12 [SIGNOR; PMID 18418385]; Ccnc [SIGNOR; PMID 18418385]; Chuk [SIGNOR; PMID 12588998]
Phosphorylation at Thr12 by Chek1 [SIGNOR; PMID 18243098]
Acetylation at Lys15 by Kat2a [SIGNOR; PMID 34811519]; Kat2b [SIGNOR; PMID 34811519]; Taf10 [SIGNOR; PMID 34811519]; Supt3 [SIGNOR; PMID 34811519]; Atxn7l3 [SIGNOR; PMID 34811519]; Tada2b [SIGNOR; PMID 34811519]; Usp22 [SIGNOR; PMID 34811519]; Supt7l [SIGNOR; PMID 34811519]; Taf1a [SIGNOR; PMID 34811519]; Taf8 [SIGNOR; PMID 34811519]; Taf6l [SIGNOR; PMID 34811519]; Taf5l [SIGNOR; PMID 34811519]; Tada3 [SIGNOR; PMID 34811519]; Eny2 [SIGNOR; PMID 34811519]; Atxn7 [SIGNOR; PMID 34811519]; Taf2 [SIGNOR; PMID 34811519]; Taf12 [SIGNOR; PMID 34811519]; Taf9 [SIGNOR; PMID 34811519]; Tada1 [SIGNOR; PMID 34811519]; Sgf29 [SIGNOR; PMID 34811519]; Supt20 [SIGNOR; PMID 34811519]
Methylation at Arg18 by Carm1 [dbPTM; PMID 15345777, 15471871, 16497732]
Deacetylation at Lys19 by Sirt7 [SIGNOR; PMID 22722849]
Acetylation at Lys28 by Ep300 [SIGNOR; PMID 21131905]; Crebbp [SIGNOR; PMID 21131905]
Phosphorylation at Ser29 by Aurkb [HPRD, KEA, NCI-PID, PhosphoNetworks, PhosphoSite, dbPTM, phosphoELM; PMID 10464286, 14722118, 11350965, 11856369, 12082625, 16222244, 15681610, 15684425, 15851689, 16185088, 17924679, 19007248]; Mapk9 [HPRD, KEA, PhosphoSite, SIGNOR, phosphoELM; PMID 11278789, 20068231, 12917630, 15994958]; Mapk3 [KEA, SIGNOR; PMID 11278789, 12917630, 15994958]; Mapk1 [KEA, SIGNOR; PMID 11278789, 12917630, 15994958]; Mapk8 [KEA, SIGNOR; PMID 11278789, 12917630, 15994958]; Mapk14 [KEA; PMID 11278789, 12917630]; Rps6ka5 [SIGNOR; PMID 18508628]; Prkaca [HPRD, PhosphoSite, phosphoELM]
Phosphorylation at Ser32 by Chek1 [PhosphoSite]
Deacetylation at Lys37 by Sirt7 [SIGNOR; PMID 30653310]
Demethylation at Lys37 by Kdm4c [SIGNOR; PMID 29207681]
Deacetylation at Lys38 by Sirt7 [SIGNOR; PMID 30653310]
Phosphorylation at Thr46 by Dyrk1b [PhosphoSite]; Dyrk2 [PhosphoSite]; Dyrk3 [PhosphoSite]
Methylation at Lys80 by Dot1l [SIGNOR; PMID 12123582]
Binding partners, no direction known: Asf1a [HINT, HPRD; PMID 15664198, 23075851, 33961781]; Asf1b [HINT, HPRD, IntAct; PMID 15664198, 23075851, 26167883, 33961781, 35489058, 35870648]; Atrx [HINT, Lit-BM-17; PMID 20211137, 21666679, 25538301, 33961781, 20110566, 20504901, 20651253, 24530302]; Bptf [HINT, HPRD, Lit-BM-17; PMID 16728978, 20953165, 16728976]; Cbx4 [DIP, Lit-BM-17; PMID 18927235, 26496610]; Chaf1a [HINT, IntAct; PMID 23075851, 33961781]; Daxx [HINT, HuRI, IntAct, Lit-BM-17; PMID 20211137, 20504901, 20651253, 23075851, 23142979, 24209620, 24530302, 27581705, 27626385, 33961781, 32296183]; Dnmt3a [HINT, IntAct, Lit-BM-17; PMID 19834512, 25383530]; [this gene product] [DIP, HINT; PMID 23075851, 21636898, 26167883, 26551522, 27358293, 28374988, 30287617, 30733384, 31519882, 32911480, 34569136, 35870648, 35981082, 37120012, 37757444, 37981206]; H4c1; H4c2; H4c3; H4c4; H4c6; H4c8; H4c9; H4c11; H4c12; Hist1h4m; H4c14; H4c16 [HINT, IntAct; PMID 21636898, 23075851, 23142979, 24183680, 25408271, 26167883, 27338793, 27358293, 27581705, 28374988, 30287617, 30733384, 31519882, 32911480, 33857403, 35489058, 35870648, 35981082, 37120012, 37757444, 37981206]; Hira [BioGRID, HINT, HPRD; PMID 20211137, 19410545, 24209620, 33961781, 9731536]; Mllt3 [HINT, Lit-BM-17; PMID 25417107]; Parp1 [BioGRID, HINT; PMID 20525793, 28190768]; Supt16 [HINT, HPRD; PMID 15616580, 33961781]; Ubn1 [BioGRID, HINT; PMID 26159857, 33961781]

Target: H3-3a; H3-3b
Identifier: P84244
Protein name: Histone H3.3